Natural killer cell mediated cytotoxicity - Talpa occidentalis (Iberian mole)
KEGG pathway tod04650
Organism: Talpa occidentalis (Iberian mole) (Eukaryotes > Animals > Mammals > Eulipotyphla)
Projected from a reference pathway through KEGG orthologs, so not all of it need apply to this organism.
Class: Organismal Systems > Immune system

Natural killer (NK) cells are lymphocytes of the innate immune system that are involved in early defenses against both allogeneic (nonself) cells and autologous cells undergoing various forms of stress, such as infection with viruses, bacteria, or parasites or malignant transformation. Although NK cells do not express classical antigen receptors of the immunoglobulin gene family, such as the antibodies produced by B cells or the T cell receptor expressed by T cells, they are equipped with various receptors whose engagement allows them to discriminate between target and nontarget cells. Activating receptors bind ligands on the target cell surface and trigger NK cell activation and target cell lysis. However Inhibitory receptors recognize MHC class I molecules (HLA) and inhibit killing by NK cells by overruling the actions of the activating receptors. This inhibitory signal is lost when the target cells do not express MHC class I and perhaps also in cells infected with virus, which might inhibit MHC class I exprssion or alter its conformation. The mechanism of NK cell killing is the same as that used by the cytotoxic T cells generated in an adaptive immune response; cytotoxic granules are released onto the surface of the bound target cell, and the effector proteins they contain penetrate the cell membrane and induce programmed cell death.

Interactions and regulation (reference wiring, genes placed by orthology)
  Key: -> activation, -| inhibition, => induced expression, =| repressed expression, --- binding, -+- dissociation, ..> indirect effect, -/- lost interaction, ... state change.
  the complex of 119237836 [KLRD1] group (119237836 [KLRD1], 119254057 [KLRD1], 119247009 [KLRD1], 119247011 [KLRD1], 119247012 [KLRD1], 119247013 [KLRD1], 119247015 [KLRD1], 119247016 [KLRD1], 119247017 [KLRD1], 119247020 [KLRD1], 119247021 [KLRD1], 119247023 [KLRD1], 119248350 [KLRD1], 119248351 [KLRD1]) + 119258452 [KLRC1] group (119258452 [KLRC1], 119250939 [KLRC1], 119237512 [KLRC1], 119246991 [KLRC1], 119246992 [KLRC1], 119246993 [KLRC1], 119246994 [KLRC1], 119246995 [KLRC1], 119246996 [KLRC1], 119246997 [KLRC1], 119246998 [KLRC1], 119246999 [KLRC1], 119247000 [KLRC1], 119247002 [KLRC1], 119247004 [KLRC1], 119247005 [KLRC1], 119247006 [KLRC1], 119247007 [KLRC1], 119240139 [KLRC1], 119247716 [KLRC1], 119247719 [KLRC1], 119247720 [KLRC1], 119248342 [KLRC1], 119248345 [KLRC1]) -> PTPN6; PTPN11
  PTPN11 -| VAV3/VAV2/VAV1; LCP2; LAT/LAT2 (dephosphorylation)
  LCP2 -> GRB2
  GRB2 -> SOS1/SOS2
  SOS1/SOS2 -> HRAS/KRAS/NRAS
  HRAS/KRAS/NRAS -> BRAF/RAF1/ARAF
  BRAF/RAF1/ARAF -> MAP2K1/MAP2K2 (phosphorylation)
  MAP2K1/MAP2K2 -> MAPK1/MAPK3 (phosphorylation)
  MAPK1/MAPK3 ..> TNF; CSF2; IFNG
  IFNG -> IFNGR1/IFNGR2; IFNAR1 group (IFNAR1, IFNAR2, IFNGR1, IFNGR2)
  IFNGR1/IFNGR2 ..> FAS
  IFNAR1 group ..> TNFSF10
  TNFSF10 -> TNFRSF10A
  VAV3/VAV2/VAV1 -> RAC1/RAC2/RAC3
  RAC1/RAC2/RAC3 -> PAK1
  PAK1 -> MAP2K1/MAP2K2 (phosphorylation)
  LAT/LAT2 -> GRB2
  PTPN6 -| VAV3/VAV2/VAV1; LCP2; LAT/LAT2 (dephosphorylation)
  ICAM1/ICAM2 -> the complex of ITGAL/119233334 [ITGAL] + ITGB2
  ICAM1/ICAM2 -> the complex of ITGB2 + ITGAL/119233334 [ITGAL]
  the complex of ITGB2 + ITGAL/119233334 [ITGAL] -> PTK2B; VAV3/VAV2/VAV1
  PTK2B -> RAC1/RAC2/RAC3
  LCK -> TYROBP (phosphorylation)
  TYROBP -> 119259916 [ZAP70]; SYK
  TYROBP --- 119237836 [KLRD1] group
  SYK -> PIK3CB group (PIK3CB, PIK3CD, PIK3CA, PIK3R3, PIK3R1, PIK3R2); SHC1 group (SHC1, SHC2, SHC3, SHC4)
  SYK -> LCP2; LAT/LAT2; LAT (phosphorylation)
  SHC1 group -> GRB2
  PIK3CB group -> RAC1/RAC2/RAC3
  LAT -> GRB2; PLCG1/PLCG2
  119259916 [ZAP70] -> PIK3CB group; SHC1 group
  119259916 [ZAP70] -> LCP2; LAT/LAT2; LAT (phosphorylation)
  SH3BP2 --- VAV3/VAV2/VAV1; PLCG1/PLCG2
  PLCG1/PLCG2 -> VAV3/VAV2/VAV1
  FYN -> TYROBP; FCER1G; CD247 (phosphorylation)
  CD247 -> 119259916 [ZAP70]; SYK
  CD247 --- 119249742 [NCR1]; 119240091 [FCGR3]; NCR3
  FCER1G -> 119259916 [ZAP70]; SYK
  FCER1G --- 119249742 [NCR1]; 119240091 [FCGR3]; NCR3
  119252971 [RAET1] group (119252971 [RAET1], 119252972 [RAET1], 119252975 [RAET1], 119252976 [RAET1], 119256654 [RAET1]) -> KLRK1
  119252130 [MIC] group (119252130 [MIC], 119252131 [MIC], 119252134 [MIC], 119252135 [MIC], 119253223 [MIC]) -> KLRK1
  119251547 [ULBP] group (119251547 [ULBP], 119251548 [ULBP], 119251554 [ULBP], 119252974 [ULBP], 119253495 [ULBP], 119256653 [ULBP], 119256655 [ULBP]) -> KLRK1
  119242292 [CD48]/119240098 [CD48] -> CD244
  CD244 -> SH2D1B; SH2D1A; LAT
  SH2D1A -> FYN
  FYN -> CD244 (phosphorylation)
  PPP3CC group (PPP3CC, PPP3CB, PPP3CA, PPP3R2, PPP3R1) -> NFATC2/NFATC1 (dephosphorylation)
  NFATC2/NFATC1 ..> TNF; CSF2
  IFNG/IFNB1/119232539 [IFNA] -> IFNAR1 group
  FASLG -> FAS
  119238086 [GZMB] group (119238086 [GZMB], 119238241 [GZMB], 119238975 [GZMB], 119239511 [GZMB]) -> CASP3; BID

Genes
  119258452: NKG2-A/NKG2-B type II integral membrane protein-like [K06541]
  119250939: NKG2-A/NKG2-B type II integral membrane protein-like [K06541]
  119237512: NKG2-A/NKG2-B type II integral membrane protein-like [K06541]
  119246991: NKG2-C type II integral membrane protein-like [K06541]
  119246992: NKG2-C type II integral membrane protein-like [K06541]
  119246993: NKG2-C type II integral membrane protein-like [K06541]
  119246994: NKG2-A/NKG2-B type II integral membrane protein-like [K06541]
  119246995: NKG2-A/NKG2-B type II integral membrane protein-like [K06541]
  119246996: NKG2-A/NKG2-B type II integral membrane protein-like [K06541]
  119246997: NKG2-A/NKG2-B type II integral membrane protein-like [K06541]
  119246998: NKG2-A/NKG2-B type II integral membrane protein-like [K06541]
  119246999: NKG2-A/NKG2-B type II integral membrane protein-like [K06541]
  119247000: NKG2-A/NKG2-B type II integral membrane protein-like [K06541]
  119247002: NKG2-A/NKG2-B type II integral membrane protein-like [K06541]
  119247004: NKG2-A/NKG2-B type II integral membrane protein-like [K06541]
  119247005: NKG2-C type II integral membrane protein-like [K06541]
  119247006: NKG2-A/NKG2-B type II integral membrane protein-like [K06541]
  119247007: NKG2-A/NKG2-B type II integral membrane protein-like [K06541]
  119240139: NKG2-F type II integral membrane protein-like [K06541]
  119247716: NKG2-A/NKG2-B type II integral membrane protein-like [K06541]
  119247719: NKG2-A/NKG2-B type II integral membrane protein-like [K06541]
  119247720: NKG2-A/NKG2-B type II integral membrane protein-like isoform X1 [K06541]
  119248342: NKG2-A/NKG2-B type II integral membrane protein-like isoform X1 [K06541]
  119248345: NKG2-A/NKG2-B type II integral membrane protein-like isoform X1 [K06541]
  119237836: natural killer cells antigen CD94-like [K06516]
  119254057: natural killer cells antigen CD94-like [K06516]
  119247009: natural killer cells antigen CD94-like [K06516]
  119247011: natural killer cells antigen CD94-like [K06516]
  119247012: natural killer cells antigen CD94-like [K06516]
  119247013: natural killer cells antigen CD94-like [K06516]
  119247015: natural killer cells antigen CD94-like [K06516]
  119247016: natural killer cells antigen CD94-like [K06516]
  119247017: natural killer cells antigen CD94-like [K06516]
  119247020: natural killer cells antigen CD94-like [K06516]
  119247021: natural killer cells antigen CD94-like [K06516]
  119247023: natural killer cells antigen CD94-like [K06516]
  119248350: natural killer cells antigen CD94-like [K06516]
  119248351: natural killer cells antigen CD94-like [K06516]
  PTPN6 (119247764): tyrosine-protein phosphatase non-receptor type 6 isoform X1 [K05697; EC 3.1.3.48]
  PTPN11 (119244965): tyrosine-protein phosphatase non-receptor type 11 isoform X2 [K07293; EC 3.1.3.48]
  ICAM1 (119240938): intercellular adhesion molecule 1 [K06490]
  ICAM2 (119231016): intercellular adhesion molecule 2 isoform X1 [K06523]
  119233334: LOW QUALITY PROTEIN: integrin alpha-L-like [K05718]
  ITGAL (119241739): integrin alpha-L [K05718]
  ITGB2 (119257148): LOW QUALITY PROTEIN: integrin beta-2 [K06464]
  PTK2B (119258011): protein-tyrosine kinase 2-beta isoform X1 [K05871; EC 2.7.10.2]
  VAV3 (119235099): guanine nucleotide exchange factor VAV3 isoform X1 [K05730]
  VAV2 (119231223): guanine nucleotide exchange factor VAV2 isoform X1 [K05730]
  VAV1 (119240642): proto-oncogene vav [K05730]
  RAC1 (119241672): ras-related C3 botulinum toxin substrate 1 [K04392]
  RAC2 (119248240): ras-related C3 botulinum toxin substrate 2 [K07860]
  RAC3 (119230847): ras-related C3 botulinum toxin substrate 3 [K07861]
  PAK1 (119255656): serine/threonine-protein kinase PAK 1 [K04409; EC 2.7.11.1]
  MAP2K1 (119238768): dual specificity mitogen-activated protein kinase kinase 1 isoform X1 [K04368; EC 2.7.12.2]
  MAP2K2 (119240577): dual specificity mitogen-activated protein kinase kinase 2 [K04369; EC 2.7.12.2]
  MAPK1 (119234388): mitogen-activated protein kinase 1 [K04371; EC 2.7.11.24]
  MAPK3 (119241775): LOW QUALITY PROTEIN: mitogen-activated protein kinase 3 [K04371; EC 2.7.11.24]
  TNF (119253235): tumor necrosis factor isoform X1 [K03156]
  CSF2 (119242737): granulocyte-macrophage colony-stimulating factor [K05427]
  IFNG (119248294): interferon gamma [K04687]
  TYROBP (119250245): TYRO protein tyrosine kinase-binding protein [K07992]
  LCK (119235229): tyrosine-protein kinase Lck [K05856; EC 2.7.10.2]
  119240091: low affinity immunoglobulin gamma Fc region receptor III-B-like isoform X1 [K06463]
  119249742: natural cytotoxicity triggering receptor 1-like isoform X1 [K06741]
  NCR3 (119251347): LOW QUALITY PROTEIN: natural cytotoxicity triggering receptor 3 [K06743]
  FCER1G (119241376): high affinity immunoglobulin epsilon receptor subunit gamma [K07983]
  CD247 (119242275): T-cell surface glycoprotein CD3 zeta chain [K06453]
  119259916: tyrosine-protein kinase ZAP-70 isoform X1 [K07360; EC 2.7.10.2]
  SYK (119232025): tyrosine-protein kinase SYK [K05855; EC 2.7.10.2]
  LCP2 (119235546): lymphocyte cytosolic protein 2 [K07361]
  LAT (119240182): LOW QUALITY PROTEIN: linker for activation of T-cells family member 1 [K07362]
  LAT2 (119242322): linker for activation of T-cells family member 2 isoform X3 [K26356]
  PLCG1 (119235450): 1-phosphatidylinositol 4,5-bisphosphate phosphodiesterase gamma-1 isoform X1 [K01116; EC 3.1.4.11]
  PLCG2 (119249121): 1-phosphatidylinositol 4,5-bisphosphate phosphodiesterase gamma-2 [K05859; EC 3.1.4.11]
  SH3BP2 (119260943): SH3 domain-binding protein 2 isoform X1 [K07984]
  PIK3CB (119257726): phosphatidylinositol 4,5-bisphosphate 3-kinase catalytic subunit beta isoform isoform X1 [K00922; EC 2.7.1.153]
  PIK3CD (119236721): phosphatidylinositol 4,5-bisphosphate 3-kinase catalytic subunit delta isoform [K00922; EC 2.7.1.153]
  PIK3CA (119257304): phosphatidylinositol 4,5-bisphosphate 3-kinase catalytic subunit alpha isoform [K00922; EC 2.7.1.153]
  PIK3R3 (119237093): phosphatidylinositol 3-kinase regulatory subunit gamma isoform X1 [K02649]
  PIK3R1 (119260810): phosphatidylinositol 3-kinase regulatory subunit alpha isoform X1 [K02649]
  PIK3R2 (119241117): phosphatidylinositol 3-kinase regulatory subunit beta [K02649]
  FYN (119252791): tyrosine-protein kinase Fyn isoform X1 [K05703; EC 2.7.10.2]
  SHC1 (119235491): SHC-transforming protein 1 isoform X1 [K06279]
  SHC2 (119240463): SHC-transforming protein 2 [K17447]
  SHC3 (119231849): SHC-transforming protein 3 [K17448]
  SHC4 (119238599): SHC-transforming protein 4 isoform X1 [K17449]
  GRB2 (119232938): growth factor receptor-bound protein 2 [K04364]
  SOS1 (119259378): son of sevenless homolog 1 isoform X1 [K03099]
  SOS2 (119239071): son of sevenless homolog 2 [K03099]
  HRAS (119249824): GTPase HRas isoform X1 [K02833]
  KRAS (119247626): GTPase KRas isoform X1 [K07827]
  NRAS (119236713): GTPase NRas [K07828]
  ARAF (119246187): serine/threonine-protein kinase A-Raf [K08845; EC 2.7.11.1]
  BRAF (119247810): serine/threonine-protein kinase B-raf isoform X1 [K04365; EC 2.7.11.1]
  RAF1 (119255730): RAF proto-oncogene serine/threonine-protein kinase isoform X1 [K04366; EC 2.7.11.1]
  119252130: MHC class I polypeptide-related sequence B-like [K07985]
  119252131: MHC class I polypeptide-related sequence A-like [K07985]
  119252134: MHC class I polypeptide-related sequence B-like [K07985]
  119252135: MHC class I polypeptide-related sequence A-like [K07985]
  119253223: MHC class I polypeptide-related sequence B-like isoform X1 [K07985]
  119251547: UL16-binding protein 1-like isoform X1 [K07986]
  119251548: UL16-binding protein 1-like [K07986]
  119251554: UL16-binding protein 1-like [K07986]
  119252974: UL16-binding protein 1-like isoform X2 [K07986]
  119253495: uncharacterized protein LOC119253495 [K07986]
  119256653: UL16-binding protein 1-like [K07986]
  119256655: UL16-binding protein 1-like [K07986]
  KLRK1 (119247008): NKG2-D type II integral membrane protein [K06728]
  119242292: LOW QUALITY PROTEIN: CD48 antigen-like [K06479]
  119240098: CD48 antigen [K06479]
  CD244 (119242288): natural killer cell receptor 2B4 [K06582]
  PPP3CC (119234581): serine/threonine-protein phosphatase 2B catalytic subunit gamma isoform isoform X1 [K04348; EC 3.1.3.16]
  PPP3CB (119234881): serine/threonine-protein phosphatase 2B catalytic subunit beta isoform isoform X1 [K04348; EC 3.1.3.16]
  PPP3CA (119243687): protein phosphatase 3 catalytic subunit alpha [K04348; EC 3.1.3.16]
  PPP3R2 (119231203): calcineurin subunit B type 2 [K06268]
  PPP3R1 (119259019): calcineurin subunit B type 1 isoform X1 [K06268]
  NFATC1 (119242960): nuclear factor of activated T-cells, cytoplasmic 1 isoform X1 [K04446]
  NFATC2 (119236570): nuclear factor of activated T-cells, cytoplasmic 2 isoform X1 [K17332]
  PRKCA (119231758): protein kinase C alpha type [K02677; EC 2.7.11.13]
  PRKCB (119241818): protein kinase C beta type isoform X2 [K19662; EC 2.7.11.13]
  PRKCG (119249714): protein kinase C gamma type [K19663; EC 2.7.11.13]
  SH2D1B (119240087): SH2 domain-containing protein 1B [K07989]
  SH2D1A (119245913): SH2 domain-containing protein 1A [K07990]
  IFNGR1 (119252911): interferon gamma receptor 1 [K05132]
  IFNGR2 (119257088): interferon gamma receptor 2 [K05133]
  119232539: interferon alpha-6-like [K05414]
  IFNB1 (119231101): interferon beta [K05415]
  IFNAR1 (119257231): interferon alpha/beta receptor 1 [K05130]
  IFNAR2 (119257233): interferon alpha/beta receptor 2 isoform X1 [K05131]
  TNFSF10 (119257290): tumor necrosis factor ligand superfamily member 10 [K04721]
  TNFRSF10A (119233979): tumor necrosis factor receptor superfamily member 10A isoform X1 [K04722]
  FASLG (119240071): tumor necrosis factor ligand superfamily member 6 [K04389]
  FAS (119233895): tumor necrosis factor receptor superfamily member 6 isoform X1 [K04390]
  119238086: mast cell protease 3-like [K01353; EC 3.4.21.79]
  119238241: mast cell protease 3-like [K01353; EC 3.4.21.79]
  119238975: granzyme B(G,H)-like [K01353; EC 3.4.21.79]
  119239511: mast cell protease 3-like [K01353; EC 3.4.21.79]
  119234362: perforin-1-like [K07818]
  119233556: perforin-1-like [K07818]
  119233901: perforin-1-like [K07818]
  119233902: perforin-1-like [K07818]
  PRF1 (119234298): perforin-1 [K07818]
  CASP3 (119257947): caspase-3 [K02187; EC 3.4.22.56]
  BID (119247866): BH3-interacting domain death agonist [K04726]
  119252971: retinoic acid early transcript 1E-like [K07987]
  119252972: retinoic acid early transcript 1E-like [K07987]
  119252975: retinoic acid early transcript 1E-like [K07987]
  119252976: LOW QUALITY PROTEIN: retinoic acid early transcript 1E-like [K07987]
  119256654: retinoic acid early transcript 1E-like [K07987]

Compounds on the reference map, across all species
Calcium cation; Diacylglycerol; D-myo-Inositol 1,4,5-trisphosphate; Phosphatidylinositol-3,4,5-trisphosphate

Related pathways
  MAPK signaling pathway; Calcium signaling pathway; Cytokine-cytokine receptor interaction; Apoptosis; JAK-STAT signaling pathway
